Organism: Rattus norvegicus (translated from human by orthology)

Regulation collected from pathway and interaction resources:
- E2f4 regulates transcription of [this gene product] [HTRIdb; PMID 17531812]

Target: Cfap44
Identifier: D3ZXR2